Purine metabolism in unclassified Roseburia (metagenomic species pangenome msp_1716)
Subsystem of Gut microbiome atlas model msp_1716, a genome-scale metabolic model of unclassified Roseburia (metagenomic species pangenome msp_1716). It holds 50 reactions.
The model file names no subsystems; reactions are grouped by the subsystem or pathway that their identifiers have in BiGG, VMH, KEGG or MetaCyc, so a group may be only a fragment of its pathway.

- H2O + ATP -> ADP + Phosphate + H+ in the cytosol. ATP phosphohydrolase (protein-secreting) (EC 3.6.1.3, 3.6.1.5, 3.6.1.8, 3.6.1.15, 3.6.3.1, 3.6.3.2, 3.6.3.3, 3.6.3.4, 3.6.3.5, 3.6.3.6, 3.6.3.7, 3.6.3.8, 3.6.3.9, 3.6.3.10, 3.6.3.11, 3.6.3.12, 3.6.3.14, 3.6.3.15, 3.6.3.16, 3.6.3.17, 3.6.3.18, 3.6.3.19, 3.6.3.20, 3.6.3.21, 3.6.3.22, 3.6.3.23, 3.6.3.24, 3.6.3.25, 3.6.3.26, 3.6.3.27, 3.6.3.28, 3.6.3.29, 3.6.3.30, 3.6.3.31, 3.6.3.32, 3.6.3.33, 3.6.3.34, 3.6.3.35, 3.6.3.36, 3.6.3.37, 3.6.3.38, 3.6.3.39, 3.6.3.40, 3.6.3.41, 3.6.3.42, 3.6.3.43, 3.6.3.44, 3.6.3.46, 3.6.3.47, 3.6.3.48, 3.6.3.49, 3.6.3.50, 3.6.3.51, 3.6.3.52, 3.6.3.53, 3.6.4.1, 3.6.4.2, 3.6.4.3, 3.6.4.4, 3.6.4.5, 3.6.4.6, 3.6.4.7, 3.6.4.8, 3.6.4.9, 3.6.4.10, 3.6.4.11, 3.6.1.-), no gene assigned.
- H2O + ATP -> PPi + AMP in the cytosol. ATP pyrophosphohydrolase (EC 3.6.1.8), no gene assigned.
- ATP -> PPi + cAMP in the cytosol. ATP pyrophosphate-lyase (cyclizing) (EC 4.6.1.1), no gene assigned.
- ATP + AMP <-> 2 ADP in the cytosol. ATP:AMP phosphotransferase (EC 2.7.4.3), no gene assigned.
- ATP + CO2 + NH3 <-> ADP + H+ + Carbamoylphosphate in the cytosol. ATP:carbamate phosphotransferase (EC 2.7.2.2), no gene assigned.
- H2O + AMP <-> ribose-5-phosphate + Adenine in the cytosol. AMP phosphoribohydrolase (EC 3.2.2.4), no gene assigned.
- PRPP + Adenine -> PPi + AMP in the cytosol. AMP:pyrophosphate phosphoribosyltransferase (EC 2.4.2.7, 2.4.2.8), no gene assigned.
- Phosphate + H+ + Adenosine <-> Adenine + Ribose 1-phosphate in the cytosol. Adenosine:orthophosphate ribosyltransferase (EC 2.4.2.1), no gene assigned.
- Phosphate + H+ + Deoxyadenosine <-> Adenine + deoxyribose-1-phosphate in the cytosol. Deoxyadenosine:orthophosphate ribosyltransferase (EC 2.4.2.1, 2.4.2.4), no gene assigned.
- Phosphate + H+ + Deoxyguanosine <-> Guanine + deoxyribose-1-phosphate in the cytosol. Deoxyguanosine:orthophosphate ribosyltransferase (EC 2.4.2.1, 2.4.2.4), no gene assigned.
- PRPP + Guanine -> PPi + GMP in the cytosol. GMP:pyrophosphate phosphoribosyltransferase (EC 2.4.2.7, 2.4.2.8, 2.4.2.22), no gene assigned.
- ATP + GMP <-> ADP + GDP in the cytosol. ATP:(d)GMP phosphotransferase (EC 2.7.4.8), no gene assigned.
- H2O + GMP -> Phosphate + H+ + Guanosine in the cytosol. Guanosine 5'-monophosphate phosphohydrolase (EC 3.1.3.5, 3.1.3.5), no gene assigned.
- Phosphate + H+ + Guanosine <-> Guanine + Ribose 1-phosphate in the cytosol. guanosine:orthophosphate ribosyltransferase (EC 2.4.2.1, 2.4.2.15), no gene assigned.
- H2O + H+ + Guanine -> NH3 + XAN in the cytosol. Guanine aminohydrolase (EC 3.5.4.3), no gene assigned.
- PRPP + XAN -> PPi + XMP in the cytosol. XMP:pyrophosphate phosphoribosyltransferase (EC 2.4.2.22, 2.4.2.8), no gene assigned.
- H2O + NAD + IMP <-> NADH + H+ + XMP in the cytosol. IMP:NAD+ oxidoreductase (EC 1.1.1.205), no gene assigned.
- H2O + ATP + L-Glutamine + XMP -> PPi + AMP + L-Glutamate + H+ + GMP in the cytosol. Xanthosine-5'-phosphate:L-glutamine amido-ligase (AMP-forming) (EC 6.3.5.2), no gene assigned.
- H2O + XMP -> Phosphate + H+ + Xanthosine in the cytosol. Xanthosine 5'-phosphate phosphohydrolase (EC 3.1.3.5, 3.1.3.5), no gene assigned.
- Phosphate + H+ + Xanthosine <-> XAN + Ribose 1-phosphate in the cytosol. Xanthosine:orthophosphate ribosyltransferase (EC 2.4.2.1), no gene assigned.
- Phosphate + H+ + Inosine <-> HYXN + Ribose 1-phosphate in the cytosol. inosine:orthophosphate ribosyltransferase (EC 2.4.2.1, 2.4.2.15), no gene assigned.
- PRPP + HYXN -> PPi + IMP in the cytosol. IMP:pyrophosphate phosphoribosyltransferase (EC 2.4.2.8), no gene assigned.
- H2O + IMP -> Phosphate + H+ + Inosine in the cytosol. Inosine 5'-monophosphate phosphohydrolase (EC 3.1.3.5, 3.1.3.5), no gene assigned.
- H2O + IMP <-> FAICAR in the cytosol. IMP 1,2-hydrolase (decyclizing) (EC 3.5.4.10), no gene assigned.
- GTP + L-Aspartate + IMP <-> Phosphate + GDP + 2 H+ + Adenylosuccinate in the cytosol. IMP:L-aspartate ligase (GDP-forming) (EC 6.3.4.4), no gene assigned.
- Adenylosuccinate <-> AMP + Fumarate in the cytosol. N6-(1,2-Dicarboxyethyl)AMP AMP-lyase (EC 4.3.2.2), no gene assigned.
- SAICAR <-> Fumarate + AICAR in the cytosol. 1-(5'-Phosphoribosyl)-5-amino-4-(N-succinocarboxamide)-imidazole (EC 4.3.2.2), no gene assigned.
- Phosphate + H+ + Deoxyinosine <-> HYXN + deoxyribose-1-phosphate in the cytosol. Deoxyinosine:orthophosphate ribosyltransferase (EC 2.4.2.1, 2.4.2.4), no gene assigned.
- H2O + AMP -> Phosphate + H+ + Adenosine in the cytosol. Adenosine 5'-monophosphate phosphohydrolase (EC 3.1.3.5, 3.1.3.5), no gene assigned.
- H2O + H+ + Adenosine -> NH3 + Inosine in the cytosol. Adenosine aminohydrolase (EC 3.5.4.4), no gene assigned.
- ATP + GTP -> AMP + Guanosine 5'-triphosphate,3'-diphosphate in the cytosol. ATP:GTP 3'-pyrophosphotransferase (EC 2.7.6.5), no gene assigned.
- H2O + Guanosine 5'-triphosphate,3'-diphosphate -> Phosphate + H+ + Guanosine 3',5'-bis(diphosphate) in the cytosol. Guanosine 3'-diphosphate 5'-triphosphate 5'-phosphohydrolase (EC 3.6.1.11, 3.6.1.40), no gene assigned.
- GDP + Phosphoenolpyruvate -> Pyruvate + GTP in the cytosol. GTP:pyruvate O2-phosphotransferase (EC 2.7.1.40), no gene assigned.
- GTP -> PPi + cGMP in the cytosol. GTP pyrophosphate-lyase (cyclizing) (EC 4.6.1.1, 4.6.1.2), no gene assigned.
- H2O + 3-phosphoadenylylsulfate -> Adenosine 3-5-bisphosphate + Sulfate + H+ in the cytosol. 3'-Phosphoadenylylsulfate nucleotidohydrolase (EC 3.6.1.9, 3.6.2.2), no gene assigned.
- H2O + ADPribose -> AMP + ribose-5-phosphate in the cytosol. ADPribose ribophosphohydrolase (EC 3.6.1.13), no gene assigned.
- H2O + L-Glutamine + PRPP -> PPi + L-Glutamate + 5-Phosphoribosylamine in the cytosol. 5-Phosphoribosylamine:pyrophosphate phosphoribosyltransferase (EC 2.4.2.14), no gene assigned.
- ATP + Glycine + 5-Phosphoribosylamine -> ADP + Phosphate + H+ + GAR in the cytosol. 5-Phospho-D-ribosylamine:glycine ligase (ADP-forming) (EC 6.3.4.13), no gene assigned.
- 10-Formyltetrahydrofolate + GAR -> H+ + Tetrahydrofolate + N-Formyl-GAR in the cytosol. 10-Formyltetrahydrofolate:5'-phosphoribosylglycinamide (EC 2.1.2.2), no gene assigned.
- H2O + ATP + L-Glutamine + N-Formyl-GAR -> ADP + Phosphate + L-Glutamate + H+ + 5'-Phosphoribosylformylglycinamidine in the cytosol. 5'-Phosphoribosylformylglycinamide:L-glutamine amido-ligase (EC 6.3.5.3), no gene assigned.
- ATP + 5'-Phosphoribosylformylglycinamidine <-> ADP + Phosphate + H+ + AIR in the cytosol. 2-(Formamido)-N1-(5-phosphoribosyl)acetamidine cyclo-ligase (EC 6.3.3.1), no gene assigned.
- H2O + dGMP -> Phosphate + H+ + Deoxyguanosine in the cytosol. 2'-Deoxyguanosine 5'-monophosphate phosphohydrolase (EC 3.1.3.5, 3.1.3.5), no gene assigned.
- H+ + Deoxyguanosine + Triphosphate -> H2O + dGTP in the cytosol. dGTP triphosphohydrolase (EC 3.1.5.1), no gene assigned.
- ATP + dGMP <-> ADP + dGDP in the cytosol. ATP:(d)GMP phosphotransferase (EC 2.7.4.12, 2.7.4.8), no gene assigned.
- Phosphoenolpyruvate + dGDP -> Pyruvate + dGTP in the cytosol. dATP:pyruvate O2-phosphotransferase (EC 2.7.1.40), no gene assigned.
- H2O + H+ + Deoxyadenosine -> NH3 + Deoxyinosine in the cytosol. Deoxyadenosine aminohydrolase (EC 3.5.4.4), no gene assigned.
- PRPP + 5-Amino-4-imidazolecarboxyamide -> PPi + AICAR in the cytosol. 1-(5'-Phosphoribosyl)-5-amino-4-imidazolecarboxamide:pyrophosphate (EC 2.4.2.7), no gene assigned.
- ATP + L-Aspartate + 5'-Phosphoribosyl-4-carboxy-5-aminoimidazole -> ADP + Phosphate + 2 H+ + SAICAR in the cytosol. 1-(5-Phosphoribosyl)-5-amino-4-carboxyimidazole:L-aspartate ligase (EC 6.3.2.6), no gene assigned.
- GDP + trdrd -> H2O + dGDP + trdox in the cytosol. Ribonucleotide reductase: GDP (EC 1.17.4.1), no gene assigned.
- GTP + trdrd -> H2O + dGTP + trdox in the cytosol. Ribonucleotide reductase: GTP (EC 1.17.4.2), no gene assigned.